Bacterial secretion system - Microbacterium galbinum
KEGG pathway mgab03070
Organism: Microbacterium galbinum (Prokaryotes > Bacteria > Actinomycetota > Microbacterium)
Derived from the reference map by orthology, which does not show that the pathway is active here.
Only part of this genome's gene assignments is listed here.
Class: Environmental Information Processing > Membrane transport

Gram-negative bacteria secrete a wide range of proteins whose functions include biogenesis of organelles, such as pilli and flagella, nutrient acquisition, virulence, and efflux of drugs and other toxins. Six distinct secretion systems have been shown to mediate protein export through the inner and outer membranes of Gram-negative bacteria. These pathways are highly conserved throughout the Gram-negative bacterial species. In Gram-positive bacteria, secreted proteins are commonly translocated across the single membrane by the Sec pathway or the two-arginine (Tat) pathway.

## Genes
secA (KV396_12505): (GenBank) preprotein translocase subunit SecA [K03070; EC 7.4.2.8]
secE (KV396_02545): preprotein translocase subunit SecE [K03073]
secF (KV396_14780): preprotein translocase subunit SecF [K03074]
secG (KV396_16445): preprotein translocase subunit SecG [K03075]
secY (KV396_02755): preprotein translocase subunit SecY [K03076]
ffh (KV396_13800): (GenBank) signal recognition particle protein [K03106; EC 3.6.5.4]
ftsY (KV396_13775): fused signal recognition particle receptor [K03110]
tatA (KV396_14395): sec-independent protein translocase protein TatA [K03116]
tatC (KV396_14400): sec-independent protein translocase protein TatC [K03118]
